# Protein degradation > peptide tagging > Ubiquitin (UBQ)-anchor addition (ubiquitylation) > UBQ-ligase E3 activities > Cullin-based ubiquitylation complexes

Organism: Galdieria sulphuraria
Source: MapMan bin assignment (Mercator4 X4, Ensembl Plants 39)

Protein degradation > peptide tagging > Ubiquitin (UBQ)-anchor addition (ubiquitylation) > UBQ-ligase E3 activities > Cullin-based ubiquitylation complexes > SKP1-CUL1-FBX (SCF) E3 ligase complexes (4):
- Gasu_21100 (F-box protein)
- Gasu_29630 (E3 ubiquitin ligase SCF complex SKP1 subunit)
- Gasu_29380 (ubiquitin-protein ligase (Cullin))
- Gasu_48170 (RING-box protein 1)

Protein degradation > peptide tagging > Ubiquitin (UBQ)-anchor addition (ubiquitylation) > UBQ-ligase E3 activities > Cullin-based ubiquitylation complexes > CUL3-BTB E3 ligase complexes (1):
Gasu_50180

Protein degradation > peptide tagging > Ubiquitin (UBQ)-anchor addition (ubiquitylation) > UBQ-ligase E3 activities > Cullin-based ubiquitylation complexes > CUL4-DDB1 ubiquitination complexes (4):
- Gasu_15950 (DNA damage-binding protein 1)
- Gasu_45670 (de-etiolated-1)
- Gasu_50250 (ubiquitin-conjugating enzyme E2)
- Gasu_56970 (ubiquitin-protein ligase (Cullin))

Identifier: 19.4.1.5.4
Parent bin: Protein degradation > peptide tagging > Ubiquitin (UBQ)-anchor addition (ubiquitylation) > UBQ-ligase E3 activities
Child terms with annotated genes: Protein degradation > peptide tagging > Ubiquitin (UBQ)-anchor addition (ubiquitylation) > UBQ-ligase E3 activities > Cullin-based ubiquitylation complexes > SKP1-CUL1-FBX (SCF) E3 ligase complexes (4); Protein degradation > peptide tagging > Ubiquitin (UBQ)-anchor addition (ubiquitylation) > UBQ-ligase E3 activities > Cullin-based ubiquitylation complexes > CUL3-BTB E3 ligase complexes (1); Protein degradation > peptide tagging > Ubiquitin (UBQ)-anchor addition (ubiquitylation) > UBQ-ligase E3 activities > Cullin-based ubiquitylation complexes > CUL4-DDB1 ubiquitination complexes (4)
